Organism: Stappia indica PHM037, genome GCF_009789575.1 (Alphaproteobacteria); 1 of 1 orthologous groups of one pathway present.

- Eda, 2-keto-3-deoxy-6-phosphogluconate aldolase (COG0800; EC 4.1.2.14): GH266_RS06345 (WP_158193147.1, 214 aa), GH266_RS19835 (WP_158195366.1, 210 aa)
  2-dehydro-3-deoxy-6-phospho-D-gluconate = D-glyceraldehyde 3-phosphate + pyruvate

Pathway or system: Entner-Doudoroff pathway.
